A KEGG organism pathway
Organism: Lysobacter sp. TY2-98 (Prokaryotes > Bacteria > other Gammaproteobacteria > Lysobacter)
The steps and any description are KEGG's general ones. This genome's genes are matched to them by orthology.

## Interactions and regulation (reference wiring, genes placed by orthology)
* DWG18_03765 [moaD] binds moeB.
* DWG18_03765 [moaD] activates DWG18_03770 [MOCS2B].

## Genes
* DWG18_06720: sulfurtransferase [K01011; EC 2.8.1.1, 2.8.1.2]
* DWG18_05570: tRNA 2-thiouridine(34) synthase MnmA [K00566; EC 2.8.1.13]
* DWG18_03770: molybdenum cofactor biosynthesis protein MoaE [K03635; EC 2.8.1.12]
* DWG18_03750: GTP 3',8-cyclase MoaA [K03639; EC 4.1.99.22]
* DWG18_03765: molybdopterin converting factor [K03636]
* moeB (DWG18_05075): molybdopterin-synthase adenylyltransferase MoeB [K21147; EC 2.7.7.80, 2.7.7.-, 2.8.1.11, 2.8.1.-]
* DWG18_03755: bifunctional molybdenum cofactor biosynthesis protein MoaC/MoaB [K03637; EC 4.6.1.17]
* DWG18_02745: sulfur carrier protein ThiS [K03154]

The pathway described above: Sulfur relay system - Lysobacter sp. TY2-98
KEGG pathway lyt04122
Class: Genetic Information Processing > Folding, sorting and degradation

Ubiquitin and ubiquitin-like proteins (Ubls) are signalling messengers that control many cellular functions, such as cell proliferation, apoptosis, and DNA repair. It is suggested that Ub-protein modification evolved from prokaryotic sulfurtransfer systems. Molybdenum cofactor (Moco) and thiamin are sulfur-containing cofactors whose biosynthesis includes a key sulfur transfer step that uses unique sulfur carrier proteins, MoaD and ThiS. Ubiquitin, MoaD, and ThiS are all structurally related proteins whose C-termini are activated through adenylation by homologous E1-like enzymes. s2T biosynthesis may share similar chemistry with Moco and thiamin synthesis. In Saccharomyces cerevisiae, Urm1 and Uba4 function as part of a ubl protein conjugation system, though they have sequence homology to bacterial sulfur-transfer enzymes and the ability to function in sulfur transfer.
